Calcium mediated T-cell apoptosis involved in inclusion body myositis
Sus scrofa pathway, WikiPathways WP5142
This pathway was inferred from Homo sapiens pathway WP5142.gpml (WP5142_r140123) with a 84.0% conversion rate.
Classified as: disease pathway; inclusion body myositis; apoptotic cell death pathway

Inclusion body myositis is a late onset disease of the muscles. It shares both degenerative and autoimmune features, as well as genetic factors, and also is resistant to classical treatments of immunosuppressive drugs. This pathway is based on Figure 3 of Johari M. et al. 2021.

Steps of the pathway (the order is not curated; it follows the arrows of the diagram):
1. Ca²⁺ leads to Ca²⁺ (dashed line)
2. Ca²⁺ stimulates PKC
3. Ca²⁺ stimulates PPP3CB:PPP3CA:PPP3CC complex
4. PKC stimulates PPP3CB:PPP3CA:PPP3CC complex
5. CD8B:CD8A:CD4 complex binds TCR (stimulated by LCK)
6. TCR binds ZAP70
7. TCR stimulates LCK
8. ZAP70 stimulates PLCG1
9. LCK stimulates CRAC
10. PIP2 is converted to IP3 + DAG (catalysed by PLCG1)
11. IP3 binds ITPRIP [endoplasmic reticulum]
12. DAG stimulates PKC
13. NFATC2 is converted to NFATC2 (catalysed by PPP3CC)
14. NFATC2 leads to NFATC2 [nucleus] (dashed line)
15. NFATC2 [nucleus] stimulates MEF2D [nucleus]
16. MEF2D [nucleus] binds EP300 [nucleus]
17. EP300 [nucleus] stimulates NR4A1 [nucleus]
18. NR4A1 [nucleus] stimulates [Apoptosis] [nucleus]
19. HDAC1:HDAC2 complex binds EP300 [nucleus]
20. Ca²⁺ binds CALM1
21. Ca²⁺ stimulates CAPN2
22. Ca²⁺ leads to Ca²⁺ [endoplasmic reticulum] (dashed line)
23. CALM1 stimulates PPP3CB:PPP3CA:PPP3CC complex
24. CALM1 stimulates CABIN1
25. CABIN1 inhibits PPP3CB:PPP3CA:PPP3CC complex
26. CABIN1 is converted to CABIN1 [nucleus]
27. CABIN1 [nucleus] inhibits MEF2D [nucleus]
28. CAPN2 stimulates CABIN1
29. Ca²⁺ [endoplasmic reticulum] leads to Ca²⁺ (dashed line)

Gene products (21): HDAC1, CALM1, HDAC2, NR4A1, ATP2A1, EP300, LCK, PPP3CB, CABIN1, MEF2D, PLCG1, CD8B, CD8A, CD4, PKC, ITPRIP, ZAP70, PPP3CA, NFATC2, CAPN2, PPP3CC

Small molecules: IP3 (PubChem-compound 55310), Ca²⁺ (CHEBI:29108), PIP2 (Wikidata Q3083814), DAG (PubChem-compound 6026790)

Linked pathways: Apoptosis
Diagram labels: Legend; Extracellular space; Binding; Conversion; Stimulation / activation; Calcium channel regulates intracellular Ca levels; Cytoplasm; Cellular location change; Catalysis; Phosphorylation state; Nucleus; Endoplasmic reticulum
Notes on components:
- CALM1: Refers to the calmodulin family of genes
- TCR: T cell receptor (TCR) complex
- ATP2A1: Calcium channel - Supervises intracellular Ca levels
- CD8B: CD8 glycoprotein co-receptor for the T cell receptor (TCR). This is the beta isoform of the protein.
- CD8A: CD8 glycoprotein co-receptor for the T cell receptor (TCR). This is the alpha isoform of the protein.
- CD4: CD4 glycoprotein co-receptor for the T cell receptor (TCR).
- ITPRIP: IP3 receptor for the calcium channel
References:
- Johari M. (2021) Comprehensive transcriptomic analysis shows disturbed calcium homeostasis and deregulation of T lymphocyte apoptosis in inclusion body myositis .